# Lipopolysaccharide biosynthesis - Acinetobacter lwoffii
KEGG pathway alw00540
Organism: Acinetobacter lwoffii (Prokaryotes > Bacteria > other Gammaproteobacteria > Acinetobacter)
Projected from a reference pathway through KEGG orthologs, so not all of it need apply to this organism.
Class: Metabolism > Glycan biosynthesis and metabolism

## KDO2-lipid A biosynthesis, Raetz pathway, LpxL-LpxM type (module M00060, partly present)
Step 1: UDP-N-acetyl-alpha-D-glucosamine => UDP-3-O-(3-hydroxytetradecanoyl)-N-acetylglucosamine. (3R)-3-Hydroxytetradecanoyl-[acyl-carrier protein] + UDP-N-acetyl-alpha-D-glucosamine <=> Acyl-carrier protein + UDP-3-O-(3-hydroxytetradecanoyl)-N-acetylglucosamine (R04567, EC 2.3.1.129). Catalysed by UDP-N-acetylglucosamine acyltransferase: lpxA (FOB21_16605).
Step 2: UDP-3-O-(3-hydroxytetradecanoyl)-N-acetylglucosamine => UDP-3-O-(3-hydroxytetradecanoyl)-D-glucosamine. UDP-3-O-(3-hydroxytetradecanoyl)-N-acetylglucosamine + H2O <=> UDP-3-O-(3-hydroxytetradecanoyl)-D-glucosamine + Acetate (R04587, EC 3.5.1.108). Catalysed by UDP-3-O-[3-hydroxymyristoyl] N-acetylglucosamine deacetylase: FOB21_10625.
Step 3: UDP-3-O-(3-hydroxytetradecanoyl)-D-glucosamine => UDP-2,3-bis(3-hydroxytetradecanoyl)glucosamine. UDP-3-O-(3-hydroxytetradecanoyl)-D-glucosamine + (3R)-3-Hydroxytetradecanoyl-[acyl-carrier protein] <=> UDP-2,3-bis(3-hydroxytetradecanoyl)glucosamine + Acyl-carrier protein (R04550, EC 2.3.1.191). Catalysed by UDP-3-O-[3-hydroxymyristoyl] glucosamine N-acyltransferase: lpxD (FOB21_16595).
Step 4: UDP-2,3-bis(3-hydroxytetradecanoyl)glucosamine => Lipid X. UDP-2,3-bis(3-hydroxytetradecanoyl)glucosamine + H2O <=> UMP + Lipid X (R04549, EC 3.6.1.54). Catalysed by UDP-2,3-diacylglucosamine hydrolase: FOB21_16740.
Step 5: UDP-2,3-bis(3-hydroxytetradecanoyl)glucosamine + Lipid X => Lipid A disaccharide. UDP-2,3-bis(3-hydroxytetradecanoyl)glucosamine + Lipid X <=> UDP + Lipid A disaccharide (R04606, EC 2.4.1.182). Catalysed by lipid-A-disaccharide synthase: lpxB (FOB21_02210).
Step 6: Lipid A disaccharide => 2,3,2'3'-Tetrakis(3-hydroxytetradecanoyl)-D-glucosaminyl-1,6-beta-D-glucosamine 1,4'-bisphosphate. ATP + Lipid A disaccharide <=> ADP + 2,3,2'3'-Tetrakis(3-hydroxytetradecanoyl)-D-glucosaminyl-1,6-beta-D-glucosamine 1,4'-bisphosphate (R04657, EC 2.7.1.130). Catalysed by tetraacyldisaccharide 4'-kinase: FOB21_03150.
Step 7: 2,3,2'3'-Tetrakis(3-hydroxytetradecanoyl)-D-glucosaminyl-1,6-beta-D-glucosamine 1,4'-bisphosphate => 3-Deoxy-D-manno-octulosonyl-lipid IV(A). 2,3,2'3'-Tetrakis(3-hydroxytetradecanoyl)-D-glucosaminyl-1,6-beta-D-glucosamine 1,4'-bisphosphate + CMP-3-deoxy-D-manno-octulosonate <=> 3-Deoxy-D-manno-octulosonyl-lipid IV(A) + CMP (R04658, EC 2.4.99.12). Catalysed by 3-deoxy-D-manno-octulosonic-acid transferase: FOB21_10715.
Step 8: 3-Deoxy-D-manno-octulosonyl-lipid IV(A) => KDO2-lipid IVA. 3-Deoxy-D-manno-octulosonyl-lipid IV(A) + CMP-3-deoxy-D-manno-octulosonate <=> KDO2-lipid IVA + CMP (R05074, EC 2.4.99.13). Catalysed by 3-deoxy-D-manno-octulosonic-acid transferase: FOB21_10715.
Step 9: KDO2-lipid IVA => Lauroyl-KDO2-lipid IV(A). Dodecanoyl-[acyl-carrier protein] + KDO2-lipid IVA <=> Lauroyl-KDO2-lipid IV(A) + Acyl-carrier protein (R05146, EC 2.3.1.241). Catalysed by Kdo2-lipid IVA lauroyltransferase/acyltransferase: FOB21_12540, FOB21_05100, FOB21_11920.
Step 10: Lauroyl-KDO2-lipid IV(A) => KDO2-lipid A. Reaction R05075. No gene is listed for this step.

## Further reactions
* 1-Dephospho-KDO2-lipid A => 1-PEtN-KDO2-lipid A. Phosphatidylethanolamine + 1-Dephospho-KDO2-lipid A <=> Diacylglycerol + 1-PEtN-KDO2-lipid A (R12202, EC 2.7.8.43). Catalysed by lipid A ethanolaminephosphotransferase: FOB21_01360.
* KDO2-lipid A => KDO2-lipid A 1-(2-aminoethyl diphosphate). Phosphatidylethanolamine + KDO2-lipid A <=> Diacylglycerol + KDO2-lipid A 1-(2-aminoethyl diphosphate) (R11555, EC 2.7.8.43). Catalysed by lipid A ethanolaminephosphotransferase: FOB21_01360.
* KDO2-lipid A 1-(2-aminoethyl diphosphate) => KDO2-lipid A 1,4'-bis(2-aminoethyl diphosphate). Phosphatidylethanolamine + KDO2-lipid A 1-(2-aminoethyl diphosphate) <=> Diacylglycerol + KDO2-lipid A 1,4'-bis(2-aminoethyl diphosphate) (R11557, EC 2.7.8.43). Catalysed by lipid A ethanolaminephosphotransferase: FOB21_01360.
* D-Arabinose 5-phosphate => 3-Deoxy-D-manno-octulosonate 8-phosphate. 3-Deoxy-D-manno-octulosonate 8-phosphate + Orthophosphate <=> Phosphoenolpyruvate + D-Arabinose 5-phosphate + H2O (R03254, EC 2.5.1.55). Catalysed by 2-dehydro-3-deoxyphosphooctonate aldolase (KDO 8-P synthase): kdsA (FOB21_02495).
* 3-Deoxy-D-manno-octulosonate 8-phosphate => 3-Deoxy-D-manno-octulosonate. 3-Deoxy-D-manno-octulosonate 8-phosphate + H2O <=> 3-Deoxy-D-manno-octulosonate + Orthophosphate (R03350, EC 3.1.3.45). Catalysed by 3-deoxy-D-manno-octulosonate 8-phosphate phosphatase (KDO 8-P phosphatase): FOB21_16345.
* 3-Deoxy-D-manno-octulosonate => CMP-3-deoxy-D-manno-octulosonate. CTP + 3-Deoxy-D-manno-octulosonate <=> Diphosphate + CMP-3-deoxy-D-manno-octulosonate (R03351, EC 2.7.7.38). Catalysed by 3-deoxy-manno-octulosonate cytidylyltransferase (CMP-KDO synthetase): kdsB (FOB21_03145).
* Octadecanoyl-[acyl-carrier protein] + H. pylori KDO2-lipid IVA <=> Stearoyl-KDO2-lipid IVA + Acyl-carrier protein (R12193, EC 2.3.1.-). Catalysed by Kdo2-lipid IVA lauroyltransferase/acyltransferase: FOB21_12540, FOB21_05100, FOB21_11920.
* D-Arabinose 5-phosphate <=> D-Ribulose 5-phosphate (R01530, EC 5.3.1.13). Catalysed by arabinose-5-phosphate isomerase: FOB21_16340.
* 3-Deoxy-D-manno-octulosonyl-lipid IV(A) + CMP-3-deoxy-D-manno-octulosonate <=> Di[3-deoxy-D-manno-octulosonyl]-lipid IV(A) + CMP (R06285, EC 2.4.99.13). Catalysed by 3-deoxy-D-manno-octulosonic-acid transferase: FOB21_10715.
